Glycerol degradation via glycerol kinase pathway in Halobellus salinus

Class: Polyol metabolism. Proteins placed by automatic annotation (unreviewed entries).

Sub-pathway: sn-glycerol 3-phosphate from glycerol
Step 1 of 1: glycerol kinase (EC 2.7.1.30). Genes: glpK (GCM10008995_27800, A0A830EEE9)
  glycerol + ATP = sn-glycerol 3-phosphate + ADP + H(+) [RHEA:21644]

Sub-pathway: glycerone phosphate from sn-glycerol 3-phosphate (anaerobic route)
Step 1 of 1: glycerol-3-phosphate dehydrogenase (EC 1.1.5.3). Genes: GCM10008995_11130 (A0A830ENY1)
  a quinone + sn-glycerol 3-phosphate = dihydroxyacetone phosphate + a quinol [RHEA:18977]
